Organism: Botrytis galanthina. Proteins placed by automatic annotation (unreviewed entries).

Member: glycogen(starch) synthase (EC 2.4.1.11). Genes: BGAL_0203g00010 (A0A4S8QVD0)
  [(1->4)-alpha-D-glucosyl](n) + UDP-alpha-D-glucose = [(1->4)-alpha-D-glucosyl](n+1) + UDP + H(+) [RHEA:18549]
Other members. Genes: BGAL_0483g00070 (A0A4S8QXH2), BGAL_0428g00020 (A0A4V4HTL6)

Pathway: glycogen biosynthesis (glycan biosynthesis) in Botrytis galanthina.
